# Rap1a
Organism: Rattus norvegicus (translated from human by orthology)
Identifier: P62836
Protein name: Ras-related protein Rap-1A

Regulation collected from pathway and interaction resources:
Raf1 acts on Rap1a [BioGRID, HINT, HPRD, IntAct, Lit-BM-17, PhosphoPoint, SPIKE; PMID 7791872, 9867809, 10454553, 20361980, 7862125, 8756332, 9115221, 16189514]
Prkaca inhibits (majority of sources) or activates Rap1a [CA1, Cui2007, HPRD, HPRD-phos, KEGG, PhosphoPoint, PhosphoSite, SIGNOR, Wang, iPTMnet, phosphoELM; PMID 8463283, 9867809, 12089143, 1551424, 90343822, 27760305, 19651783]
Prkg1 acts on Rap1a [BEL-Large-Corpus, HPRD, PhosphoPoint, PhosphoSite, iPTMnet, phosphoELM; PMID 12089143, 1551424, 90343822, 19651783, 29618512, 15212693]
Rap1gds1 activates Rap1a [HINT, HPRD, InnateDB, Lit-BM-17, SIGNOR, SPIKE; PMID 11948427, 33961781, 20709748, 21242305, 16189514]
Rap1gap inhibits (majority of sources) or activates Rap1a [CA1, Cui2007, HINT, KEGG, Lit-BM-17, SIGNOR, SPIKE, SignaLink3, Wang; PMID 15141215, 18309292, 22173489, 23331499]
Rapgef3 activates Rap1a [CA1, Cui2007, HINT, KEGG, SIGNOR, SPIKE, Wang; PMID 9853756, 10777494, 15856025, 18692051]
Rapgef1 activates Rap1a [CA1, Cui2007, DIP, HPRD, KEGG, Wang; PMID 8524240, 9560161, 22081014]
A6HJQ8 acts on Rap1a [PhosphoPoint, SPIKE; PMID 14743216, 17145710]
Rapgef4 activates Rap1a [SIGNOR, Wang; PMID 10777494, 21478675]
Rapgef6 activates Rap1a [HPRD, KEGG; PMID 11524421, 12581858]
Rasgrp2 activates Rap1a [HINT, HPRD, KEGG, NetPath, SPIKE, Wang; PMID 28952923, 14702343]
Tsc2 inhibits Rap1a [BioGRID, CA1; PMID 12147258, 7608212]
A0A0G2KAU4 activates Rap1a [CA1, KEGG; PMID 10934204]
A6K2L5 acts on Rap1a [HPRD, InnateDB, PhosphoPoint; PMID 15207703]
Def6 activates Rap1a [SIGNOR; PMID 26483383]
Ntrk1 (High affinity nerve growth factor receptor) activates Rap1a [HPRD, PhosphoPoint, Wang; PMID 11466412]
Prkacb activates Rap1a [NetworKIN, Wang; PMID 17570479]
Sipa1 inhibits (majority of sources) or activates Rap1a [CA1, KEGG, Wang; PMID 12059963]
Signalling regulators without a cited paper, each activates Rap1a: A0A8I6GI01, A0A8J8XNH3, A6I681, A6IGR5, A6KGH0, Bcar1, Bdnf, Camkk2, Cbl, Cdh1, Crk, Crkl, Dab1, Dok4, Epor, Fgfr4, Frs3, Gfra1, Itgam, Itgb2, Jak2, Kidins220, Mapk7, Ngf, Ntrk2, Oxsr1, Pim1, Ptk2, Ret, Stk16, Timp2 [Wang]; Camk2a, Dock4, Prkci, Prkd3, Rasgrf2, Rasgrp1, Sipa1l1, Sipa1l2 [KEGG]; Map3k7 [PhosphoNetworks, Wang]; Prkx [HPRD, PhosphoSite, Wang, phosphoELM]
A0A0G2JSI8 regulates transcription of Rap1a [HTRIdb; PMID 20610535]
Foxp3 regulates transcription of Rap1a [HTRIdb; PMID 20554955]
Trim28 (Transcription intermediary factor 1-beta) regulates transcription of Rap1a [PAZAR; PMID 17542650]
Twist1 represses transcription of Rap1a [SIGNOR, TRRUST, DoRothEA confidence D; PMID 19051271]
Twist2 (Twist-related protein 2) represses transcription of Rap1a [SIGNOR, TRRUST, DoRothEA confidence D; PMID 19051271]
Phosphorylation at Ser180 by Prkaca [HPRD, KEA, PhosphoSite, SIGNOR, phosphoELM; PMID 9867809, 12089143, 1551424, 90343822, 19651783]; Prkg1 [BEL-Large-Corpus, HPRD, KEA, PhosphoSite, phosphoELM; PMID 12089143, 1551424, 90343822, 15212693]; Prkx [HPRD, PhosphoSite, phosphoELM]
Binding partners, no direction known: A0A0U1RS29 [HINT, HPRD, InnateDB, Lit-BM-17, SPIKE; PMID 8939933, 21988832, 16189514]; A0A8I5Y0P5 [HPRD, SPIKE; PMID 17318188]; A6I127 [BioGRID, HPRD, InnateDB, Lit-BM-17; PMID 15207703, 25241761]; A6JWI9 [HINT, HPRD, InnateDB, Lit-BM-17, SPIKE; PMID 11786539, 11980706, 30257685, 16189514]; Bin1 [HPRD, InnateDB; PMID 15207703]; Eloa [HPRD, InnateDB; PMID 15207703]; Fadd [HPRD, InnateDB; PMID 15207703]; Faf1 [HPRD, InnateDB; PMID 15207703]; Hdac1 [HPRD, InnateDB; PMID 15207703]; Mtnr1a [HPRD, SPIKE; PMID 17215244, 17145710]; Rabac1 [HPRD, SPIKE; PMID 11335720, 16189514]; Rap1a [HINT, HPRD, NetPath; PMID 10224125, 7791872, 14702343]; Ubc [DOMINO, SPIKE; PMID 17318188]